One subsystem of EMBL GEMs Methylosinus trichosporium OB3b, a genome-scale metabolic model of Methylosinus trichosporium OB3b: 4 reactions and 5 genes.
The model file names no subsystems; reactions are grouped by the subsystem or pathway that their identifiers have in BiGG, VMH, KEGG or MetaCyc, so a group may be only a fragment of its pathway.

1. Glutamine synthetase, EC 6.3.1.2
   ATP + L-Glutamate + Ammonium → ADP + L-Glutamine + H+ + Phosphate  (cytosol)
   Genes: WP_003611461.1 or WP_003611465.1

2. Glutamate synthase (NADPH), EC 1.4.1.13
   2-Oxoglutarate + L-Glutamine + H+ + NADPH → 2 L-Glutamate + NADP+  (cytosol)
   Genes: WP_003612464.1 and WP_003612501.1

3. Glutamate dehydrogenase  NAD, EC 1.4.1.4
   L-Glutamate + H2O + NAD+ → 2-Oxoglutarate + H+ + NADH + Ammonium  (cytosol)
   Genes: WP_003611310.1

4. Glutamate dehydrogenase (NADP), EC 1.4.1.4
   L-Glutamate + H2O + NADP+ ⇌ 2-Oxoglutarate + H+ + NADPH + Ammonium  (cytosol)
   Genes: WP_003611310.1

Genes: WP_003611461.1, WP_003611465.1, WP_003611310.1, WP_003612464.1, WP_003612501.1

Subsystem: Glutamate metabolism